L-tryptophan biosynthesis in Natribacillus halophilus

Class: Amino-acid biosynthesis. Proteins placed by automatic annotation (unreviewed entries).

Sub-pathway: L-tryptophan from chorismate
Step 1 of 5: anthranilate synthase (EC 4.1.3.27). Genes: trpE (SAMN04488123_101150, A0A1G8JC89)
  chorismate + L-glutamine = anthranilate + pyruvate + L-glutamate + H(+) [RHEA:21732]
Step 2 of 5: anthranilate phosphoribosyltransferase (EC 2.4.2.18). Genes: trpD (SAMN04488123_101149, A0A1G8JCG8)
  N-(5-phospho-beta-D-ribosyl)anthranilate + diphosphate = 5-phospho-alpha-D-ribose 1-diphosphate + anthranilate [RHEA:11768]
Step 3 of 5: phosphoribosylanthranilate isomerase (EC 5.3.1.24). Genes: trpF (SAMN04488123_101147, A0A1G8JBJ0)
  N-(5-phospho-beta-D-ribosyl)anthranilate = 1-(2-carboxyphenylamino)-1-deoxy-D-ribulose 5-phosphate [RHEA:21540]
Step 4 of 5: indole-3-glycerol-phosphate synthase (EC 4.1.1.48). Genes: SAMN04488123_101148 (A0A1G8JBL6)
  1-(2-carboxyphenylamino)-1-deoxy-D-ribulose 5-phosphate + H(+) = (1S,2R)-1-C-(indol-3-yl)glycerol 3-phosphate + CO2 + H2O [RHEA:23476]
Step 5 of 5: tryptophan synthase (EC 4.2.1.20). Genes: trpA (SAMN04488123_101145, A0A1G8JBD0), trpB (SAMN04488123_101146, A0A1G8JBZ2)
  (1S,2R)-1-C-(indol-3-yl)glycerol 3-phosphate + L-serine = D-glyceraldehyde 3-phosphate + L-tryptophan + H2O [RHEA:10532]
